# Spipo18G0035000 targets

Organism: Spirodela polyrhiza
Source: PlantRegMap
Method: promoter scan with the factor's binding motif, no further support

Genes with the motif in their promoter (199):
Spipo18G0018900, Spipo29G0004000, Spipo0G0013900, Spipo12G0054500, Spipo10G0032300, Spipo2G0089200, Spipo21G0041100, Spipo7G0052900, Spipo3G0074500, Spipo8G0011900, Spipo4G0069700, Spipo4G0003900, Spipo3G0044800, Spipo20G0014600, Spipo1G0081600, Spipo24G0000400, Spipo22G0026800, Spipo0G0165500, Spipo14G0028500, Spipo3G0032000, Spipo6G0057100, Spipo2G0053100, Spipo2G0107800, Spipo4G0045100, Spipo24G0010700,
Spipo21G0037500, Spipo28G0003300, Spipo19G0011800, Spipo5G0027300, Spipo15G0000600, Spipo13G0027800, Spipo19G0036200, Spipo10G0032700, Spipo8G0013100, Spipo2G0031200, Spipo21G0037400, Spipo11G0041500, Spipo10G0012400, Spipo6G0054300, Spipo14G0026900, Spipo4G0037900, Spipo15G0030700, Spipo2G0125500, Spipo9G0015200, Spipo14G0016300, Spipo25G0013200, Spipo3G0052000, Spipo15G0018400, Spipo30G0012100, Spipo1G0038400,
Spipo11G0013300, Spipo26G0016700, Spipo7G0065100, Spipo6G0022500, Spipo27G0013400, Spipo30G0012200, Spipo4G0088500, Spipo9G0065700, Spipo3G0094100, Spipo26G0016800, Spipo4G0105400, Spipo28G0003900, Spipo13G0014300, Spipo25G0003800, Spipo3G0069000, Spipo11G0055100, Spipo22G0029200, Spipo18G0007200, Spipo15G0025400, Spipo0G0150800, Spipo8G0055200, Spipo21G0020700, Spipo1G0090500, Spipo9G0014200, Spipo0G0028500,
Spipo4G0016900, Spipo1G0107700, Spipo3G0095200, Spipo2G0066200, Spipo13G0050600, Spipo32G0008500, Spipo5G0020500, Spipo2G0059500, Spipo2G0021000, Spipo27G0000500, Spipo7G0062800, Spipo12G0039800, Spipo10G0016400, Spipo1G0023800, Spipo4G0021400, Spipo24G0011000, Spipo13G0039700, Spipo20G0014700, Spipo1G0033400, Spipo27G0005600, Spipo20G0008400, Spipo1G0056300, Spipo10G0035900, Spipo6G0010300, Spipo0G0037900,
Spipo22G0007000, Spipo20G0031900, Spipo2G0087200, Spipo3G0041500, Spipo11G0012400, Spipo0G0110400, Spipo1G0055100, Spipo15G0014500, Spipo21G0020900, Spipo11G0012600, Spipo1G0117700, Spipo17G0016800, Spipo4G0010100, Spipo1G0017900, Spipo29G0008200, Spipo14G0028600, Spipo24G0021700, Spipo4G0095600, Spipo9G0019900, Spipo16G0035400, Spipo5G0043700, Spipo11G0018900, Spipo7G0021100, Spipo27G0004600, Spipo19G0011400,
Spipo31G0003500, Spipo15G0043600, Spipo23G0013400, Spipo25G0002700, Spipo14G0027000, Spipo7G0026100, Spipo13G0054400, Spipo32G0005500, Spipo5G0027900, Spipo0G0112100, Spipo1G0024600, Spipo5G0068600, Spipo25G0003700, Spipo4G0009000, Spipo30G0007300, Spipo13G0044500, Spipo5G0008800, Spipo1G0058500, Spipo6G0057200, Spipo6G0007600, Spipo12G0004600, Spipo30G0006500, Spipo10G0010900, Spipo20G0032000, Spipo5G0031000,
Spipo19G0011300, Spipo29G0001600, Spipo6G0002600, Spipo17G0036300, Spipo22G0020000, Spipo3G0092000, Spipo4G0021800, Spipo13G0004600, Spipo4G0015000, Spipo3G0024400, Spipo9G0015000, Spipo0G0128900, Spipo1G0120900, Spipo4G0086700, Spipo16G0033400, Spipo12G0029900, Spipo6G0013200, Spipo3G0058700, Spipo1G0037100, Spipo22G0041000, Spipo0G0109700, Spipo27G0015100, Spipo24G0001100, Spipo18G0037700, Spipo14G0029100,
Spipo4G0014000, Spipo7G0054300, Spipo18G0006800, Spipo0G0114600, Spipo6G0029700, Spipo5G0055800, Spipo23G0030400, Spipo17G0035100, Spipo5G0072400, Spipo19G0014700, Spipo3G0041200, Spipo14G0000400, Spipo18G0027400, Spipo0G0092900, Spipo5G0032300, Spipo5G0015900, Spipo0G0065700, Spipo3G0009600, Spipo9G0058800, Spipo4G0106300, Spipo4G0003500, Spipo0G0169600, Spipo0G0099900, Spipo24G0029900
